glysoja_006839 targets (part 2 of 2)
Glycine soja, PlantRegMap

Method: promoter scan with the factor's binding motif, no further support

Genes with the motif in their promoter, continued:
glysoja_025218, glysoja_025236, glysoja_025237, glysoja_025247, glysoja_025274, glysoja_025307, glysoja_025311, glysoja_025325, glysoja_025374, glysoja_025380, glysoja_025403, glysoja_025405, glysoja_025417, glysoja_025420, glysoja_025442, glysoja_025463, glysoja_025482, glysoja_025485, glysoja_025528, glysoja_025548, glysoja_025552, glysoja_025560, glysoja_025590, glysoja_025617, glysoja_025623,
glysoja_025648, glysoja_025651, glysoja_025687, glysoja_025688, glysoja_025711, glysoja_025759, glysoja_025776, glysoja_025804, glysoja_025820, glysoja_025823, glysoja_025840, glysoja_025842, glysoja_025854, glysoja_025902, glysoja_025909, glysoja_025913, glysoja_025975, glysoja_025999, glysoja_026029, glysoja_026048, glysoja_026073, glysoja_026086, glysoja_026114, glysoja_026123, glysoja_026176,
glysoja_026205, glysoja_026206, glysoja_026229, glysoja_026239, glysoja_026246, glysoja_026314, glysoja_026325, glysoja_026358, glysoja_026362, glysoja_026372, glysoja_026396, glysoja_026401, glysoja_026406, glysoja_026411, glysoja_026465, glysoja_026479, glysoja_026502, glysoja_026509, glysoja_026514, glysoja_026539, glysoja_026544, glysoja_026549, glysoja_026561, glysoja_026594, glysoja_026635,
glysoja_026649, glysoja_026668, glysoja_026687, glysoja_026703, glysoja_026721, glysoja_026722, glysoja_026725, glysoja_026750, glysoja_026789, glysoja_026791, glysoja_026792, glysoja_026802, glysoja_026816, glysoja_026845, glysoja_026849, glysoja_026851, glysoja_026857, glysoja_026889, glysoja_026904, glysoja_026922, glysoja_026926, glysoja_026932, glysoja_026959, glysoja_026989, glysoja_027029,
glysoja_027051, glysoja_027065, glysoja_027093, glysoja_027123, glysoja_027126, glysoja_027138, glysoja_027158, glysoja_027173, glysoja_027192, glysoja_027212, glysoja_027231, glysoja_027232, glysoja_027236, glysoja_027248, glysoja_027250, glysoja_027262, glysoja_027273, glysoja_027282, glysoja_027286, glysoja_027296, glysoja_027306, glysoja_027319, glysoja_027372, glysoja_027404, glysoja_027405,
glysoja_027415, glysoja_027437, glysoja_027468, glysoja_027486, glysoja_027493, glysoja_027504, glysoja_027519, glysoja_027541, glysoja_027548, glysoja_027582, glysoja_027611, glysoja_027616, glysoja_027672, glysoja_027681, glysoja_027691, glysoja_027718, glysoja_027720, glysoja_027726, glysoja_027729, glysoja_027740, glysoja_027772, glysoja_027829, glysoja_027858, glysoja_027872, glysoja_027874,
glysoja_027906, glysoja_027919, glysoja_027931, glysoja_027950, glysoja_027953, glysoja_027962, glysoja_027970, glysoja_027974, glysoja_027976, glysoja_028036, glysoja_028045, glysoja_028076, glysoja_028097, glysoja_028099, glysoja_028161, glysoja_028196, glysoja_028203, glysoja_028208, glysoja_028216, glysoja_028246, glysoja_028258, glysoja_028299, glysoja_028306, glysoja_028316, glysoja_028324,
glysoja_028327, glysoja_028344, glysoja_028353, glysoja_028356, glysoja_028379, glysoja_028404, glysoja_028415, glysoja_028448, glysoja_028454, glysoja_028475, glysoja_028493, glysoja_028516, glysoja_028522, glysoja_028547, glysoja_028574, glysoja_028581, glysoja_028592, glysoja_028623, glysoja_028650, glysoja_028664, glysoja_028670, glysoja_028676, glysoja_028715, glysoja_028792, glysoja_028797,
glysoja_028798, glysoja_028803, glysoja_028842, glysoja_028852, glysoja_028916, glysoja_028919, glysoja_028944, glysoja_028953, glysoja_028959, glysoja_028961, glysoja_028997, glysoja_028999, glysoja_029019, glysoja_029038, glysoja_029055, glysoja_029079, glysoja_029080, glysoja_029103, glysoja_029132, glysoja_029179, glysoja_029191, glysoja_029210, glysoja_029220, glysoja_029229, glysoja_029261,
glysoja_029277, glysoja_029279, glysoja_029288, glysoja_029294, glysoja_029295, glysoja_029310, glysoja_029328, glysoja_029335, glysoja_029347, glysoja_029370, glysoja_029387, glysoja_029467, glysoja_029484, glysoja_029502, glysoja_029520, glysoja_029531, glysoja_029560, glysoja_029571, glysoja_029574, glysoja_029579, glysoja_029625, glysoja_029633, glysoja_029638, glysoja_029725, glysoja_029727,
glysoja_029730, glysoja_029737, glysoja_029738, glysoja_029739, glysoja_029765, glysoja_029768, glysoja_029786, glysoja_029791, glysoja_029797, glysoja_029818, glysoja_029836, glysoja_029863, glysoja_029874, glysoja_029878, glysoja_029879, glysoja_029883, glysoja_029897, glysoja_029899, glysoja_029901, glysoja_029940, glysoja_029981, glysoja_029991, glysoja_030011, glysoja_030013, glysoja_030034,
glysoja_030072, glysoja_030080, glysoja_030100, glysoja_030107, glysoja_030133, glysoja_030149, glysoja_030186, glysoja_030189, glysoja_030221, glysoja_030222, glysoja_030241, glysoja_030250, glysoja_030262, glysoja_030270, glysoja_030272, glysoja_030302, glysoja_030307, glysoja_030310, glysoja_030324, glysoja_030327, glysoja_030338, glysoja_030340, glysoja_030354, glysoja_030422, glysoja_030425,
glysoja_030428, glysoja_030436, glysoja_030446, glysoja_030498, glysoja_030503, glysoja_030530, glysoja_030556, glysoja_030576, glysoja_030582, glysoja_030597, glysoja_030603, glysoja_030608, glysoja_030615, glysoja_030623, glysoja_030633, glysoja_030648, glysoja_030651, glysoja_030686, glysoja_030692, glysoja_030697, glysoja_030698, glysoja_030703, glysoja_030731, glysoja_030752, glysoja_030762,
glysoja_030787, glysoja_030795, glysoja_030832, glysoja_030877, glysoja_030894, glysoja_030930, glysoja_030931, glysoja_030936, glysoja_030944, glysoja_030960, glysoja_030965, glysoja_030989, glysoja_031036, glysoja_031037, glysoja_031041, glysoja_031049, glysoja_031074, glysoja_031079, glysoja_031080, glysoja_031085, glysoja_031116, glysoja_031131, glysoja_031139, glysoja_031147, glysoja_031149,
glysoja_031156, glysoja_031173, glysoja_031186, glysoja_031194, glysoja_031224, glysoja_031229, glysoja_031256, glysoja_031258, glysoja_031259, glysoja_031262, glysoja_031285, glysoja_031288, glysoja_031305, glysoja_031308, glysoja_031320, glysoja_031323, glysoja_031329, glysoja_031372, glysoja_031417, glysoja_031431, glysoja_031435, glysoja_031508, glysoja_031520, glysoja_031532, glysoja_031541,
glysoja_031584, glysoja_031606, glysoja_031609, glysoja_031628, glysoja_031636, glysoja_031652, glysoja_031665, glysoja_031667, glysoja_031680, glysoja_031709, glysoja_031720, glysoja_031736, glysoja_031740, glysoja_031747, glysoja_031756, glysoja_031761, glysoja_031790, glysoja_031808, glysoja_031849, glysoja_031862, glysoja_031865, glysoja_031868, glysoja_031888, glysoja_031951, glysoja_031971,
glysoja_031972, glysoja_031974, glysoja_032006, glysoja_032026, glysoja_032058, glysoja_032080, glysoja_032119, glysoja_032142, glysoja_032193, glysoja_032204, glysoja_032224, glysoja_032229, glysoja_032296, glysoja_032302, glysoja_032323, glysoja_032324, glysoja_032331, glysoja_032339, glysoja_032369, glysoja_032397, glysoja_032412, glysoja_032431, glysoja_032435, glysoja_032439, glysoja_032457,
glysoja_032478, glysoja_032501, glysoja_032511, glysoja_032522, glysoja_032531, glysoja_032537, glysoja_032538, glysoja_032562, glysoja_032582, glysoja_032587, glysoja_032607, glysoja_032665, glysoja_032666, glysoja_032668, glysoja_032696, glysoja_032701, glysoja_032718, glysoja_032744, glysoja_032750, glysoja_032756, glysoja_032763, glysoja_032783, glysoja_032793, glysoja_032816, glysoja_032893,
glysoja_032902, glysoja_032912, glysoja_032913, glysoja_032934, glysoja_032952, glysoja_032953, glysoja_032975, glysoja_032980, glysoja_033004, glysoja_033019, glysoja_033056, glysoja_033065, glysoja_033072, glysoja_033076, glysoja_033081, glysoja_033083, glysoja_033102, glysoja_033152, glysoja_033166, glysoja_033172, glysoja_033177, glysoja_033190, glysoja_033231, glysoja_033245, glysoja_033259,
glysoja_033266, glysoja_033268, glysoja_033284, glysoja_033289, glysoja_033292, glysoja_033304, glysoja_033306, glysoja_033317, glysoja_033331, glysoja_033342, glysoja_033343, glysoja_033356, glysoja_033362, glysoja_033387, glysoja_033388, glysoja_033415, glysoja_033424, glysoja_033444, glysoja_033477, glysoja_033491, glysoja_033500, glysoja_033510, glysoja_033515, glysoja_033516, glysoja_033554,
glysoja_033559, glysoja_033593, glysoja_033611, glysoja_033633, glysoja_033655, glysoja_033681, glysoja_033735, glysoja_033757, glysoja_033790, glysoja_033795, glysoja_033813, glysoja_033844, glysoja_033852, glysoja_033856, glysoja_033857, glysoja_033889, glysoja_033907, glysoja_033922, glysoja_033963, glysoja_033975, glysoja_033994, glysoja_033997, glysoja_034009, glysoja_034033, glysoja_034055,
glysoja_034097, glysoja_034117, glysoja_034136, glysoja_034137, glysoja_034141, glysoja_034162, glysoja_034163, glysoja_034178, glysoja_034185, glysoja_034230, glysoja_034243, glysoja_034262, glysoja_034307, glysoja_034318, glysoja_034332, glysoja_034334, glysoja_034345, glysoja_034350, glysoja_034357, glysoja_034384, glysoja_034392, glysoja_034399, glysoja_034452, glysoja_034466, glysoja_034476,
glysoja_034491, glysoja_034514, glysoja_034556, glysoja_034578, glysoja_034579, glysoja_034602, glysoja_034621, glysoja_034636, glysoja_034638, glysoja_034644, glysoja_034657, glysoja_034676, glysoja_034679, glysoja_034721, glysoja_034725, glysoja_034735, glysoja_034736, glysoja_034737, glysoja_034760, glysoja_034781, glysoja_034786, glysoja_034813, glysoja_034814, glysoja_034819, glysoja_034836,
glysoja_034844, glysoja_034850, glysoja_034892, glysoja_034895, glysoja_034916, glysoja_034970, glysoja_034980, glysoja_034990, glysoja_035004, glysoja_035015, glysoja_035041, glysoja_035054, glysoja_035063, glysoja_035089, glysoja_035102, glysoja_035118, glysoja_035125, glysoja_035163, glysoja_035168, glysoja_035194, glysoja_035201, glysoja_035226, glysoja_035237, glysoja_035250, glysoja_035277,
glysoja_035278, glysoja_035291, glysoja_035294, glysoja_035302, glysoja_035321, glysoja_035362, glysoja_035366, glysoja_035402, glysoja_035414, glysoja_035435, glysoja_035436, glysoja_035439, glysoja_035457, glysoja_035459, glysoja_035470, glysoja_035500, glysoja_035511, glysoja_035512, glysoja_035539, glysoja_035560, glysoja_035592, glysoja_035632, glysoja_035636, glysoja_035720, glysoja_035727,
glysoja_035754, glysoja_035768, glysoja_035770, glysoja_035775, glysoja_035790, glysoja_035791, glysoja_035799, glysoja_035802, glysoja_035807, glysoja_035846, glysoja_035850, glysoja_035868, glysoja_035885, glysoja_035893, glysoja_035897, glysoja_035905, glysoja_035908, glysoja_035916, glysoja_035922, glysoja_035926, glysoja_035932, glysoja_035937, glysoja_035954, glysoja_035970, glysoja_035971,
glysoja_035981, glysoja_035986, glysoja_035993, glysoja_035997, glysoja_035998, glysoja_036001, glysoja_036022, glysoja_036034, glysoja_036052, glysoja_036067, glysoja_036134, glysoja_036176, glysoja_036182, glysoja_036185, glysoja_036186, glysoja_036194, glysoja_036227, glysoja_036238, glysoja_036256, glysoja_036268, glysoja_036270, glysoja_036343, glysoja_036353, glysoja_036373, glysoja_036376,
glysoja_036387, glysoja_036399, glysoja_036403, glysoja_036415, glysoja_036419, glysoja_036428, glysoja_036439, glysoja_036457, glysoja_036472, glysoja_036477, glysoja_036487, glysoja_036552, glysoja_036615, glysoja_036617, glysoja_036654, glysoja_036668, glysoja_036672, glysoja_036675, glysoja_036694, glysoja_036713, glysoja_036742, glysoja_036758, glysoja_036833, glysoja_036852, glysoja_036869,
glysoja_036886, glysoja_036896, glysoja_036906, glysoja_036910, glysoja_036937, glysoja_036952, glysoja_036961, glysoja_036970, glysoja_037015, glysoja_037019, glysoja_037041, glysoja_037047, glysoja_037071, glysoja_037088, glysoja_037098, glysoja_037116, glysoja_037131, glysoja_037135, glysoja_037148, glysoja_037172, glysoja_037212, glysoja_037223, glysoja_037231, glysoja_037249, glysoja_037269,
glysoja_037271, glysoja_037299, glysoja_037323, glysoja_037348, glysoja_037360, glysoja_037368, glysoja_037449, glysoja_037459, glysoja_037488, glysoja_037496, glysoja_037510, glysoja_037563, glysoja_037568, glysoja_037634, glysoja_037637, glysoja_037650, glysoja_037673, glysoja_037711, glysoja_037719, glysoja_037721, glysoja_037745, glysoja_037780, glysoja_037783, glysoja_037841, glysoja_037844,
glysoja_037845, glysoja_037858, glysoja_037861, glysoja_037933, glysoja_037936, glysoja_037958, glysoja_037985, glysoja_037989, glysoja_037993, glysoja_037998, glysoja_038005, glysoja_038068, glysoja_038092, glysoja_038112, glysoja_038115, glysoja_038161, glysoja_038164, glysoja_038182, glysoja_038191, glysoja_038206, glysoja_038217, glysoja_038263, glysoja_038274, glysoja_038285, glysoja_038295,
glysoja_038329, glysoja_038347, glysoja_038375, glysoja_038382, glysoja_038421, glysoja_038432, glysoja_038456, glysoja_038472, glysoja_038475, glysoja_038486, glysoja_038509, glysoja_038512, glysoja_038513, glysoja_038574, glysoja_038586, glysoja_038588, glysoja_038593, glysoja_038638, glysoja_038644, glysoja_038650, glysoja_038687, glysoja_038698, glysoja_038699, glysoja_038706, glysoja_038751,
glysoja_038793, glysoja_038819, glysoja_038848, glysoja_038859, glysoja_038878, glysoja_038902, glysoja_038907, glysoja_038916, glysoja_038980, glysoja_038985, glysoja_038987, glysoja_038988, glysoja_038995, glysoja_039012, glysoja_039024, glysoja_039062, glysoja_039068, glysoja_039074, glysoja_039078, glysoja_039079, glysoja_039081, glysoja_039096, glysoja_039143, glysoja_039152, glysoja_039159,
glysoja_039160, glysoja_039183, glysoja_039211, glysoja_039217, glysoja_039239, glysoja_039241, glysoja_039247, glysoja_039255, glysoja_039261, glysoja_039342, glysoja_039362, glysoja_039384, glysoja_039430, glysoja_039437, glysoja_039448, glysoja_039470, glysoja_039472, glysoja_039481, glysoja_039497, glysoja_039530, glysoja_039541, glysoja_039555, glysoja_039559, glysoja_039569, glysoja_039584,
glysoja_039592, glysoja_039593, glysoja_039601, glysoja_039616, glysoja_039632, glysoja_039658, glysoja_039661, glysoja_039668, glysoja_039698, glysoja_039705, glysoja_039711, glysoja_039714, glysoja_039719, glysoja_039725, glysoja_039730, glysoja_039758, glysoja_039764, glysoja_039773, glysoja_039804, glysoja_039807, glysoja_039811, glysoja_039815, glysoja_039818, glysoja_039844, glysoja_039861,
glysoja_039868, glysoja_039869, glysoja_039876, glysoja_039932, glysoja_039946, glysoja_039958, glysoja_039973, glysoja_039976, glysoja_039984, glysoja_039986, glysoja_039990, glysoja_040016, glysoja_040041, glysoja_040043, glysoja_040048, glysoja_040052, glysoja_040056, glysoja_040059, glysoja_040066, glysoja_040077, glysoja_040079, glysoja_040081, glysoja_040101, glysoja_040102, glysoja_040143,
glysoja_040191, glysoja_040192, glysoja_040240, glysoja_040242, glysoja_040255, glysoja_040291, glysoja_040302, glysoja_040318, glysoja_040319, glysoja_040362, glysoja_040368, glysoja_040400, glysoja_040422, glysoja_040433, glysoja_040467, glysoja_040486, glysoja_040514, glysoja_040541, glysoja_040551, glysoja_040599, glysoja_040669, glysoja_040697, glysoja_040710, glysoja_040731, glysoja_040763,
glysoja_040835, glysoja_040836, glysoja_040837, glysoja_040850, glysoja_040855, glysoja_040862, glysoja_040872, glysoja_040877, glysoja_040882, glysoja_040904, glysoja_040925, glysoja_040945, glysoja_040973, glysoja_040989, glysoja_040996, glysoja_041023, glysoja_041028, glysoja_041035, glysoja_041048, glysoja_041052, glysoja_041065, glysoja_041070, glysoja_041074, glysoja_041091, glysoja_041108,
glysoja_041112, glysoja_041118, glysoja_041152, glysoja_041163, glysoja_041183, glysoja_041185, glysoja_041226, glysoja_041233, glysoja_041239, glysoja_041258, glysoja_041272, glysoja_041277, glysoja_041278, glysoja_041318, glysoja_041337, glysoja_041396, glysoja_041397, glysoja_041398, glysoja_041399, glysoja_041409, glysoja_041413, glysoja_041429, glysoja_041433, glysoja_041453, glysoja_041455,
glysoja_041495, glysoja_041503, glysoja_041511, glysoja_041533, glysoja_041539, glysoja_041557, glysoja_041558, glysoja_041590, glysoja_041595, glysoja_041596, glysoja_041597, glysoja_041624, glysoja_041639, glysoja_041669, glysoja_041689, glysoja_041690, glysoja_041692, glysoja_041693, glysoja_041715, glysoja_041729, glysoja_041734, glysoja_041743, glysoja_041755, glysoja_041762, glysoja_041766,
glysoja_041775, glysoja_041793, glysoja_041807, glysoja_041811, glysoja_041820, glysoja_041823, glysoja_041834, glysoja_041844, glysoja_041852, glysoja_041875, glysoja_041947, glysoja_041970, glysoja_041989, glysoja_041998, glysoja_042000, glysoja_042004, glysoja_042031, glysoja_042038, glysoja_042047, glysoja_042081, glysoja_042109, glysoja_042158, glysoja_042170, glysoja_042186, glysoja_042210,
glysoja_042220, glysoja_042224, glysoja_042226, glysoja_042242, glysoja_042266, glysoja_042278, glysoja_042314, glysoja_042357, glysoja_042388, glysoja_042418, glysoja_042427, glysoja_042435, glysoja_042447, glysoja_042450, glysoja_042461, glysoja_042497, glysoja_042499, glysoja_042537, glysoja_042551, glysoja_042574, glysoja_042610, glysoja_042637, glysoja_042667, glysoja_042712, glysoja_042745,
glysoja_042783, glysoja_042823, glysoja_042831, glysoja_042847, glysoja_042852, glysoja_042858, glysoja_042860, glysoja_042869, glysoja_042883, glysoja_042901, glysoja_042903, glysoja_042907, glysoja_042932, glysoja_042937, glysoja_042943, glysoja_042964, glysoja_042973, glysoja_042994, glysoja_043003, glysoja_043007, glysoja_043019, glysoja_043028, glysoja_043037, glysoja_043060, glysoja_043078,
glysoja_043096, glysoja_043102, glysoja_043103, glysoja_043105, glysoja_043120, glysoja_043128, glysoja_043154, glysoja_043159, glysoja_043194, glysoja_043211, glysoja_043215, glysoja_043256, glysoja_043259, glysoja_043281, glysoja_043297, glysoja_043300, glysoja_043312, glysoja_043341, glysoja_043348, glysoja_043367, glysoja_043372, glysoja_043392, glysoja_043414, glysoja_043416, glysoja_043444,
glysoja_043447, glysoja_043463, glysoja_043466, glysoja_043475, glysoja_043510, glysoja_043511, glysoja_043512, glysoja_043520, glysoja_043533, glysoja_043544, glysoja_043552, glysoja_043558, glysoja_043564, glysoja_043571, glysoja_043579, glysoja_043617, glysoja_043638, glysoja_043659, glysoja_043678, glysoja_043693, glysoja_043706, glysoja_043749, glysoja_043761, glysoja_043764, glysoja_043765,
glysoja_043769, glysoja_043794, glysoja_043806, glysoja_043819, glysoja_043830, glysoja_043834, glysoja_043867, glysoja_043882, glysoja_043909, glysoja_043916, glysoja_043917, glysoja_043921, glysoja_043926, glysoja_043927, glysoja_043930, glysoja_043934, glysoja_043945, glysoja_043947, glysoja_043976, glysoja_043979, glysoja_043983, glysoja_043989, glysoja_043990, glysoja_044062, glysoja_044072,
glysoja_044076, glysoja_044125, glysoja_044163, glysoja_044165, glysoja_044167, glysoja_044199, glysoja_044225, glysoja_044231, glysoja_044245, glysoja_044250, glysoja_044251, glysoja_044259, glysoja_044267, glysoja_044268, glysoja_044272, glysoja_044275, glysoja_044288, glysoja_044306, glysoja_044351, glysoja_044384, glysoja_044425, glysoja_044476, glysoja_044555, glysoja_044563, glysoja_044577,
glysoja_044584, glysoja_044590, glysoja_044646, glysoja_044671, glysoja_044683, glysoja_044686, glysoja_044707, glysoja_044758, glysoja_044766, glysoja_044790, glysoja_044791, glysoja_044796, glysoja_044804, glysoja_044819, glysoja_044881, glysoja_044891, glysoja_044892, glysoja_044904, glysoja_044906, glysoja_044908, glysoja_044911, glysoja_044999, glysoja_045001, glysoja_045010, glysoja_045030,
glysoja_045054, glysoja_045086, glysoja_045087, glysoja_045088, glysoja_045099, glysoja_045144, glysoja_045156, glysoja_045170, glysoja_045178, glysoja_045202, glysoja_045212, glysoja_045246, glysoja_045251, glysoja_045257, glysoja_045263, glysoja_045297, glysoja_045303, glysoja_045306, glysoja_045312, glysoja_045322, glysoja_045383, glysoja_045395, glysoja_045412, glysoja_045413, glysoja_045417,
glysoja_045452, glysoja_045470, glysoja_045475, glysoja_045490, glysoja_045496, glysoja_045502, glysoja_045518, glysoja_045533, glysoja_045545, glysoja_045587, glysoja_045643, glysoja_045709, glysoja_045761, glysoja_045763, glysoja_045795, glysoja_045805, glysoja_045828, glysoja_045859, glysoja_045903, glysoja_045942, glysoja_045943, glysoja_045959, glysoja_045994, glysoja_046007, glysoja_046011,
glysoja_046018, glysoja_046032, glysoja_046047, glysoja_046093, glysoja_046095, glysoja_046125, glysoja_046148, glysoja_046155, glysoja_046163, glysoja_046185, glysoja_046190, glysoja_046198, glysoja_046208, glysoja_046212, glysoja_046233, glysoja_046242, glysoja_046253, glysoja_046257, glysoja_046268, glysoja_046287, glysoja_046298, glysoja_046300, glysoja_046306, glysoja_046344, glysoja_046371,
glysoja_046382, glysoja_046392, glysoja_046404, glysoja_046406, glysoja_046414, glysoja_046426, glysoja_046495, glysoja_046501, glysoja_046505, glysoja_046507, glysoja_046508, glysoja_046515, glysoja_046521, glysoja_046537, glysoja_046562, glysoja_046577, glysoja_046581, glysoja_046590, glysoja_046664, glysoja_046665, glysoja_046682, glysoja_046726, glysoja_046727, glysoja_046740, glysoja_046749,
glysoja_046795, glysoja_046803, glysoja_046804, glysoja_046822, glysoja_046823, glysoja_046826, glysoja_046831, glysoja_046879, glysoja_046884, glysoja_046897, glysoja_046913, glysoja_046927, glysoja_046931, glysoja_046934, glysoja_046940, glysoja_046954, glysoja_046979, glysoja_046980, glysoja_046988, glysoja_046993, glysoja_046995, glysoja_046999, glysoja_047001, glysoja_047020, glysoja_047027,
glysoja_047043, glysoja_047060, glysoja_047090, glysoja_047092, glysoja_047116, glysoja_047120, glysoja_047135, glysoja_047148, glysoja_047153, glysoja_047234, glysoja_047244, glysoja_047254, glysoja_047272, glysoja_047277, glysoja_047285, glysoja_047341, glysoja_047350, glysoja_047356, glysoja_047370, glysoja_047372, glysoja_047383, glysoja_047390, glysoja_047391, glysoja_047398, glysoja_047453,
glysoja_047470, glysoja_047486, glysoja_047500, glysoja_047510, glysoja_047512, glysoja_047535, glysoja_047537, glysoja_047565, glysoja_047655, glysoja_047668, glysoja_047690, glysoja_047698, glysoja_047707, glysoja_047723, glysoja_047726, glysoja_047744, glysoja_047755, glysoja_047759, glysoja_047770, glysoja_047846, glysoja_047852, glysoja_047952, glysoja_047962, glysoja_047963, glysoja_047974,
glysoja_047977, glysoja_047995, glysoja_048007, glysoja_048027, glysoja_048034, glysoja_048042, glysoja_048072, glysoja_048097, glysoja_048102, glysoja_048106, glysoja_048161, glysoja_048164, glysoja_048176, glysoja_048183, glysoja_048188, glysoja_048192, glysoja_048194, glysoja_048222, glysoja_048231, glysoja_048248, glysoja_048250, glysoja_048268, glysoja_048271, glysoja_048302, glysoja_048316,
glysoja_048318, glysoja_048325, glysoja_048356, glysoja_048358, glysoja_048361, glysoja_048363, glysoja_048364, glysoja_048391, glysoja_048402, glysoja_048403, glysoja_048437, glysoja_048439, glysoja_048468, glysoja_048473, glysoja_048484, glysoja_048487, glysoja_048536, glysoja_048567, glysoja_048605, glysoja_048635, glysoja_048651, glysoja_048676, glysoja_048680, glysoja_048683, glysoja_048686,
glysoja_048713, glysoja_048714, glysoja_048730, glysoja_048769, glysoja_048783, glysoja_048795, glysoja_048826, glysoja_048889, glysoja_048893, glysoja_048907, glysoja_048908, glysoja_048938, glysoja_048949, glysoja_048960, glysoja_048971, glysoja_048994, glysoja_049024, glysoja_049029, glysoja_049049, glysoja_049090, glysoja_049112, glysoja_049124, glysoja_049136, glysoja_049233, glysoja_049240,
glysoja_049247, glysoja_049294, glysoja_049310, glysoja_049330, glysoja_049336, glysoja_049340, glysoja_049362, glysoja_049378, glysoja_049406, glysoja_049432, glysoja_049435, glysoja_049451, glysoja_049534, glysoja_049536, glysoja_049559, glysoja_049562, glysoja_049570, glysoja_049579, glysoja_049587, glysoja_049598, glysoja_049603, glysoja_049609, glysoja_049641, glysoja_049659, glysoja_049692,
glysoja_049713, glysoja_049718, glysoja_049722, glysoja_049728, glysoja_049743, glysoja_049744, glysoja_049753, glysoja_049770, glysoja_049773, glysoja_049782, glysoja_049786, glysoja_049796, glysoja_049797, glysoja_049831, glysoja_049847, glysoja_049862, glysoja_049890, glysoja_049891, glysoja_049931, glysoja_049993, glysoja_049999, glysoja_050014, glysoja_050047, glysoja_050073, glysoja_050084,
glysoja_050114, glysoja_050124, glysoja_050129, glysoja_050134, glysoja_050179, glysoja_050196, glysoja_050204, glysoja_050246, glysoja_050251, glysoja_050261, glysoja_050263, glysoja_050268, glysoja_050286, glysoja_050292, glysoja_050297, glysoja_050315, glysoja_050327, glysoja_050336, glysoja_050364, glysoja_050368, glysoja_050393, glysoja_050397
